# Fructose and mannose metabolism - Mycolicibacterium poriferae
KEGG pathway mpof00051
Organism: Mycolicibacterium poriferae (Prokaryotes > Bacteria > Actinomycetota > Mycolicibacterium)
Genes are placed on KEGG's reference pathway by orthology. The organism may not use every step.
Class: Metabolism > Carbohydrate metabolism

[GDP-Man biosynthesis, Fru-6P => GDP-Man (module M01000, complete in this genome)]
Step 1: D-Fructose 6-phosphate <=> D-Mannose 6-phosphate. D-Mannose 6-phosphate <=> D-Fructose 6-phosphate (R00772, EC 5.3.1.8). Catalysed by mannose-6-phosphate isomerase: manA (MPOR_20240).
Step 2: D-Mannose 6-phosphate <=> D-Mannose 1-phosphate (R01818, EC 5.4.2.8). Catalysed by phosphomannomutase: MPOR_18460, manB (MPOR_20220).
Step 3: D-Mannose 1-phosphate => GDP-mannose. GTP + D-Mannose 1-phosphate <=> Diphosphate + GDP-mannose (R00885, EC 2.7.7.13). Catalysed by mannose-1-phosphate guanylyltransferase: MPOR_20140.

[Further reactions]
  D-Fructose => D-Fructose 6-phosphate. ATP + D-Fructose <=> ADP + D-Fructose 6-phosphate (R00760, EC 2.7.1.4). Catalysed by fructokinase: MPOR_50340.
  D-Fructose 6-phosphate => D-Fructose 1,6-bisphosphate. ATP + D-Fructose 6-phosphate <=> ADP + D-Fructose 1,6-bisphosphate (R00756, EC 2.7.1.11). Catalysed by 6-phosphofructokinase 2: MPOR_21780; ATP-dependent phosphofructokinase / diphosphate-dependent phosphofructokinase: pfkA (MPOR_24490).
  D-Fructose 1,6-bisphosphate => D-Fructose 6-phosphate. D-Fructose 1,6-bisphosphate + H2O <=> D-Fructose 6-phosphate + Orthophosphate (R00762, EC 3.1.3.11). Catalysed by fructose-1,6-bisphosphatase II: glpX (MPOR_47130).
  D-Fructose 6-phosphate <=> D-Fructose 1,6-bisphosphate. Diphosphate + D-Fructose 6-phosphate <=> Orthophosphate + D-Fructose 1,6-bisphosphate (R00764, EC 2.7.1.90). Catalysed by ATP-dependent phosphofructokinase / diphosphate-dependent phosphofructokinase: pfkA.
  D-Fructose 1,6-bisphosphate <=> D-Glyceraldehyde 3-phosphate. D-Fructose 1,6-bisphosphate <=> Glycerone phosphate + D-Glyceraldehyde 3-phosphate (R01068, EC 4.1.2.13). Catalysed by fructose-bisphosphate aldolase, class I: MPOR_31850; fructose-bisphosphate aldolase, class II: fbaA (MPOR_10060), MPOR_19120.
  D-Glyceraldehyde 3-phosphate <=> Glycerone phosphate (R01015, EC 5.3.1.1). Catalysed by triosephosphate isomerase (TIM): tpiA (MPOR_30250).
  D-Fructose 1-phosphate <=> Glycerone phosphate + D-Glyceraldehyde (R02568, EC 4.1.2.13). Catalysed by fructose-bisphosphate aldolase, class I: MPOR_31850; fructose-bisphosphate aldolase, class II: fbaA, MPOR_19120.
  D-Fructose 1-phosphate => D-Fructose 1,6-bisphosphate. ATP + D-Fructose 1-phosphate <=> ADP + D-Fructose 1,6-bisphosphate (R13203, EC 2.7.1.56). Catalysed by 1-phosphofructokinase: MPOR_06600.
  D-Fructose => D-Fructose 1-phosphate. Protein N(pi)-phospho-L-histidine + D-Fructose <=> Protein histidine + D-Fructose 1-phosphate (R03232, EC 2.7.1.202). Catalysed by fructose PTS system EIIBC or EIIC component: MPOR_06590.
  GDP-mannose => GDP-D-mannuronate. GDP-mannose + H2O + 2 NAD+ <=> GDP-D-mannuronate + 2 NADH + 2 H+ (R00880, EC 1.1.1.132). Catalysed by GDP-mannose 6-dehydrogenase: MPOR_19690.
  1,4-beta-D-Mannan => D-Mannose. 1,4-beta-D-Mannan + (n-1) H2O <=> n D-Mannose (R01332, EC 3.2.1.78). Catalysed by mannan endo-1,4-beta-mannosidase: MPOR_25370.
  D-Sorbitol <=> D-Fructose. D-Sorbitol + NAD+ <=> D-Fructose + NADH + H+ (R00875, EC 1.1.1.14). Catalysed by L-iditol 2-dehydrogenase: MPOR_01910, MPOR_25680.
  alpha-D-Glucose <=> D-Fructose (R00878, EC 5.3.1.5). Catalysed by xylose isomerase: xylA (MPOR_53890).
  D-Allose 6-phosphate <=> D-Allulose 6-phosphate (R09030, EC 5.3.1.6). Catalysed by ribose 5-phosphate isomerase B: rpiB (MPOR_41870).
  Mannitol => D-Mannitol 1-phosphate. Protein N(pi)-phospho-L-histidine + Mannitol <=> Protein histidine + D-Mannitol 1-phosphate (R02704, EC 2.7.1.197). Catalysed by mannitol PTS system EIICBA or EIICB component: MPOR_01900.

[Modules complete in this genome]
  GDP-Man biosynthesis, Fru-6P => GDP-Man (M01000)
